Organism: Nocardioides glacieisoli. Proteins placed by automatic annotation (unreviewed entries).

Member: phosphoenolpyruvate carboxykinase (GTP) (EC 4.1.1.32). Genes: pckG (EUA06_11780, A0A4Q2RML9), pckG (EUA06_11760, A0A4Q2RNR2)
  oxaloacetate + GTP = phosphoenolpyruvate + GDP + CO2 [RHEA:10388]
Member: fructose-bisphosphatase (EC 3.1.3.11). Genes: glpX (EUA06_07105, A0A4Q2RVJ9)
  beta-D-fructose 1,6-bisphosphate + H2O = beta-D-fructose 6-phosphate + phosphate [RHEA:11064]
Member: glucose-6-phosphate isomerase (EC 5.3.1.9). Genes: pgi (EUA06_03325, A0A4Q2S800)
  alpha-D-glucose 6-phosphate = beta-D-fructose 6-phosphate [RHEA:11816]
Member: triose-phosphate isomerase (EC 5.3.1.1). Genes: tpiA (EUA06_03295, A0A4Q2S641)
  D-glyceraldehyde 3-phosphate = dihydroxyacetone phosphate [RHEA:18585]
Member: pyruvate carboxylase (EC 6.4.1.1). Genes: EUA06_08830 (A0A4Q2RR19)
  hydrogencarbonate + pyruvate + ATP = oxaloacetate + ADP + phosphate + H(+) [RHEA:20844]

Pathway: gluconeogenesis (carbohydrate biosynthesis) in Nocardioides glacieisoli.
